Pathway: Butanoate metabolism - Pullulanibacillus sp. KACC 23026
KEGG pathway puk00650
Organism: Pullulanibacillus sp. KACC 23026 (Prokaryotes > Bacteria > Bacilli > Pullulanibacillus)
Projected from a reference pathway through KEGG orthologs, so not all of it need apply to this organism.
Class: Metabolism > Carbohydrate metabolism

## GABA (gamma-Aminobutyrate) shunt (module M00027, partly present)
1. L-Glutamate => 4-Aminobutanoate. Reaction R00261. No gene is listed for this step.
2. 4-Aminobutanoate <=> Succinate semialdehyde. 4-Aminobutanoate + 2-Oxoglutarate <=> Succinate semialdehyde + L-Glutamate (R01648, EC 2.6.1.19). Catalysed by 4-aminobutyrate aminotransferase / (S)-3-amino-2-methylpropionate transaminase / 5-aminovalerate transaminase: gabT (PU629_13195).
3. Succinate semialdehyde => Succinate. Succinate semialdehyde + NAD+ + H2O <=> Succinate + NADH + H+ (R00713, EC 1.2.1.16). Catalysed by succinate-semialdehyde dehydrogenase / glutarate-semialdehyde dehydrogenase: PU629_13200, PU629_17795. Alternatively: Succinate semialdehyde + NADP+ + H2O <=> Succinate + NADPH + H+ (R00714, EC 1.2.1.16, 1.2.1.79). Catalysed by succinate-semialdehyde dehydrogenase / glutarate-semialdehyde dehydrogenase: PU629_13200, PU629_17795.

## Ketone body biosynthesis, acetyl-CoA => acetoacetate/3-hydroxybutyrate/acetone (module M00088, partly present)
1. Acetyl-CoA <=> Acetoacetyl-CoA. 2 Acetyl-CoA <=> CoA + Acetoacetyl-CoA (R00238, EC 2.3.1.9). Catalysed by acetyl-CoA C-acetyltransferase: PU629_01615, PU629_03375, PU629_08345.
2. Acetoacetyl-CoA + Acetyl-CoA => (S)-3-Hydroxy-3-methylglutaryl-CoA. Reaction R01978. No gene is listed for this step.
3. (S)-3-Hydroxy-3-methylglutaryl-CoA => Acetoacetate + Acetyl-CoA. (S)-3-Hydroxy-3-methylglutaryl-CoA <=> Acetyl-CoA + Acetoacetate (R01360, EC 4.1.3.4). Catalysed by hydroxymethylglutaryl-CoA lyase: PU629_15040.
4. Acetoacetate <=> (R)-3-Hydroxybutanoate. (R)-3-Hydroxybutanoate + NAD+ <=> Acetoacetate + NADH + H+ (R01361, EC 1.1.1.30). Catalysed by 3-hydroxybutyrate dehydrogenase: PU629_19795.
5. From the product of step 3: Acetoacetate => Acetone. Reaction R01366. No gene is listed for this step.

## Further reactions
* Acetoacetate => Acetoacetyl-CoA. ATP + Acetoacetate + CoA <=> AMP + Diphosphate + Acetoacetyl-CoA (R01357, EC 6.2.1.16). Catalysed by acetoacetyl-CoA synthetase: PU629_11650.
* Succinate <=> Fumarate. Quinone + Succinate <=> Hydroquinone + Fumarate (R02164, EC 1.3.5.1). Catalysed by succinate dehydrogenase flavoprotein subunit: sdhA (PU629_06155); succinate dehydrogenase iron-sulfur subunit: sdhB (PU629_06160); succinate dehydrogenase cytochrome b subunit: PU629_06150.
* (R)-Malate <=> Pyruvate. (R)-Malate + NAD+ <=> Pyruvate + CO2 + NADH + H+ (R00215, EC 1.1.1.83). Catalysed by tartrate dehydrogenase/decarboxylase / D-malate dehydrogenase: PU629_02295.
* Pyruvate => (S)-2-Acetolactate. (S)-2-Acetolactate + CO2 <=> 2 Pyruvate (R00226, EC 2.2.1.6). Catalysed by acetolactate synthase I/II/III large subunit: PU629_10250, ilvB (PU629_14835); acetolactate synthase I/III small subunit: ilvN (PU629_14830).
* (R)-Acetoin <=> (R,R)-Butane-2,3-diol. (R,R)-Butane-2,3-diol + NAD+ <=> (R)-Acetoin + NADH + H+ (R02946, EC 1.1.1.4). Catalysed by (R,R)-butanediol dehydrogenase / meso-butanediol dehydrogenase / diacetyl reductase: PU629_03995, PU629_11250.
* Diacetyl => (R)-Acetoin. (R)-Acetoin + NAD+ <=> Diacetyl + NADH + H+ (R02855, EC 1.1.1.303). Catalysed by (R,R)-butanediol dehydrogenase / meso-butanediol dehydrogenase / diacetyl reductase: PU629_03995, PU629_11250.
* Butanoyl-CoA => Crotonoyl-CoA. Butanoyl-CoA + FAD <=> FADH2 + Crotonoyl-CoA (R01175, EC 1.3.8.1). Catalysed by butyryl-CoA dehydrogenase: PU629_01630.
* (S)-3-Hydroxybutanoyl-CoA <=> Acetoacetyl-CoA. (S)-3-Hydroxybutanoyl-CoA + NAD+ <=> Acetoacetyl-CoA + NADH + H+ (R01975, EC 1.1.1.35). Catalysed by 3-hydroxyacyl-CoA dehydrogenase: PU629_05135.
* (S)-3-Hydroxybutanoyl-CoA <=> Acetoacetyl-CoA. (S)-3-Hydroxybutanoyl-CoA + NADP+ <=> Acetoacetyl-CoA + NADPH + H+ (R01976, EC 1.1.1.157). Catalysed by 3-hydroxybutyryl-CoA dehydrogenase: PU629_01620.
* Succinyl-CoA <=> Succinate. Succinyl-CoA + Acetate <=> Acetyl-CoA + Succinate (R10343, EC 2.8.3.18). Catalysed by succinyl-CoA:acetate CoA-transferase: PU629_00605, PU629_04060.
* meso-2,3-Butanediol <=> (S)-Acetoin. meso-2,3-Butanediol + NAD+ <=> (S)-Acetoin + NADH + H+ (R10504, EC 1.1.1.-). Catalysed by (R,R)-butanediol dehydrogenase / meso-butanediol dehydrogenase / diacetyl reductase: PU629_03995, PU629_11250.
